A KEGG organism pathway
Organism: Acinetobacter variabilis (Prokaryotes > Bacteria > other Gammaproteobacteria > Acinetobacter)
Genes are placed on KEGG's reference pathway by orthology. The organism may not use every step.

## Reaction sequence 1
(1) UDP => dUDP. dUDP + Thioredoxin disulfide + H2O <=> Thioredoxin + UDP (R02018, EC 1.17.4.1). Catalysed by ribonucleoside-diphosphate reductase alpha chain: nrdA (RYU24_07310); ribonucleoside-diphosphate reductase beta chain: nrdB (RYU24_07280).
(2) dUDP <=> dUTP. ATP + dUDP <=> ADP + dUTP (R02331, EC 2.7.4.6). Catalysed by nucleoside-diphosphate kinase: ndk (RYU24_25480).
(3) dUTP => dUMP. dUTP + H2O <=> dUMP + Diphosphate (R02100, EC 3.6.1.23). Catalysed by dUTP diphosphatase: dut (RYU24_23610).
(4) dUMP => dTMP. dUMP + 5,10-Methylenetetrahydrofolate <=> Dihydrofolate + dTMP (R02101, EC 2.1.1.45). Catalysed by thymidylate synthase: thyA (RYU24_26410).
(5) dTMP => dTDP. ATP + dTMP <=> ADP + dTDP (R02094, EC 2.7.4.9). Catalysed by dTMP kinase: tmk (RYU24_10150).
(6) dTDP <=> dTTP. ATP + dTDP <=> ADP + dTTP (R02093, EC 2.7.4.6). Catalysed by nucleoside-diphosphate kinase: ndk.

## Reaction sequence 2
(1) UMP <=> UDP. ATP + UMP <=> ADP + UDP (R00158, EC 2.7.4.22). Catalysed by uridylate kinase: pyrH (RYU24_18180).
(2) UDP <=> UTP. ATP + UDP <=> ADP + UTP (R00156, EC 2.7.4.6). Catalysed by nucleoside-diphosphate kinase: ndk.
(3) UTP => CTP. ATP + UTP + Ammonia <=> ADP + Orthophosphate + CTP (R00571, EC 6.3.4.2). Catalysed by CTP synthase: pyrG (RYU24_14230). Alternatively: ATP + UTP + L-Glutamine + H2O <=> ADP + Orthophosphate + CTP + L-Glutamate (R00573, EC 6.3.4.2). Catalysed by CTP synthase: pyrG.
(4) CTP <=> CDP. ATP + CDP <=> ADP + CTP (R00570, EC 2.7.4.6). Catalysed by nucleoside-diphosphate kinase: ndk.

## Reaction sequence 3
(1) ADP => dADP. dADP + Thioredoxin disulfide + H2O <=> Thioredoxin + ADP (R02017, EC 1.17.4.1). Catalysed by ribonucleoside-diphosphate reductase alpha chain: nrdA; ribonucleoside-diphosphate reductase beta chain: nrdB.
(2) dADP => dATP. ATP + dADP <=> ADP + dATP (R01137, EC 2.7.4.6). Catalysed by nucleoside-diphosphate kinase: ndk.
(3) New starting compound: GDP => dGDP. dGDP + Thioredoxin disulfide + H2O <=> GDP + Thioredoxin (R02019, EC 1.17.4.1). Catalysed by ribonucleoside-diphosphate reductase alpha chain: nrdA; ribonucleoside-diphosphate reductase beta chain: nrdB.
(4) dGDP => dGTP. ATP + dGDP <=> ADP + dGTP (R01857, EC 2.7.4.6). Catalysed by nucleoside-diphosphate kinase: ndk.
(5) New starting compound: CDP => dCDP. dCDP + Thioredoxin disulfide + H2O <=> Thioredoxin + CDP (R02024, EC 1.17.4.1). Catalysed by ribonucleoside-diphosphate reductase alpha chain: nrdA; ribonucleoside-diphosphate reductase beta chain: nrdB.
(6) dCDP <=> dCTP. ATP + dCDP <=> ADP + dCTP (R02326, EC 2.7.4.6). Catalysed by nucleoside-diphosphate kinase: ndk.
(7) New starting compound: UDP => dUDP. Reaction R02018 (nrdA, nrdB), as in step 1 of reaction sequence 1.
(8) dUDP <=> dUTP. Reaction R02331 (ndk), as in step 2 of reaction sequence 1.

## Reaction sequence 4
(1) L-Glutamine => Carbamoyl phosphate. 2 ATP + L-Glutamine + HCO3- + H2O <=> 2 ADP + Orthophosphate + L-Glutamate + Carbamoyl phosphate (R00575, EC 6.3.5.5). Catalysed by carbamoyl-phosphate synthase large subunit: carB (RYU24_08830); carbamoyl-phosphate synthase small subunit: carA (RYU24_08840).
(2) Carbamoyl phosphate => N-Carbamoyl-L-aspartate. Carbamoyl phosphate + L-Aspartate <=> Orthophosphate + N-Carbamoyl-L-aspartate (R01397, EC 2.1.3.2). Catalysed by aspartate carbamoyltransferase catalytic subunit: pyrB (RYU24_19640).
(3) N-Carbamoyl-L-aspartate <=> (S)-Dihydroorotate. (S)-Dihydroorotate + H2O <=> N-Carbamoyl-L-aspartate (R01993, EC 3.5.2.3). Catalysed by dihydroorotase: pyrX (RYU24_19630), pyrC (RYU24_21050).
(4) (S)-Dihydroorotate <=> Orotate. (S)-Dihydroorotate + Quinone <=> Orotate + Hydroquinone (R01868, EC 1.3.5.2). Catalysed by dihydroorotate dehydrogenase: pyrD (RYU24_19290).
(5) Orotate + 5-Phospho-alpha-D-ribose 1-diphosphate <=> Orotidine 5'-phosphate. Orotidine 5'-phosphate + Diphosphate <=> Orotate + 5-Phospho-alpha-D-ribose 1-diphosphate (R01870, EC 2.4.2.10). Catalysed by orotate phosphoribosyltransferase: pyrE (RYU24_29170).
(6) Orotidine 5'-phosphate => UMP. Orotidine 5'-phosphate <=> UMP + CO2 (R00965, EC 4.1.1.23). Catalysed by orotidine-5'-phosphate decarboxylase: pyrF (RYU24_12580).

## Reaction sequence 5 (genes listed for only part of it)
(1) Uracil => (Z)-3-Ureidoacrylate peracid. Uracil + Reduced FMN + Oxygen <=> (Z)-3-Ureidoacrylate peracid + FMN (R09936, EC 1.14.99.46). Catalysed by pyrimidine oxygenase: rutA (RYU24_20540); flavin reductase: rutF_1 (RYU24_16320), rutF_2 (RYU24_20510).
(2) (Z)-3-Ureidoacrylate peracid => (Z)-3-Peroxyaminoacrylate. (Z)-3-Ureidoacrylate peracid + H2O <=> (Z)-3-Peroxyaminoacrylate + Carbamate (R09947, EC 3.5.1.110). Catalysed by ureidoacrylate peracid hydrolase: rutB (RYU24_20530).
(3) (Z)-3-Peroxyaminoacrylate <=> Aminoacrylate (R09982). Catalysed by aminoacrylate peracid reductase: rutC (RYU24_20520).
(4) Aminoacrylate => 3-Oxopropanoate. Aminoacrylate + H2O <=> 3-Oxopropanoate + Ammonia (R09983, EC 3.5.1.-). Catalysed by aminoacrylate hydrolase: rutD (RYU24_20550).
(5) 3-Oxopropanoate => 3-Hydroxypropanoate. Reaction R09289. No gene is listed for this step.

## Further reactions
* Uracil => UMP. UMP + Diphosphate <=> Uracil + 5-Phospho-alpha-D-ribose 1-diphosphate (R00966, EC 2.4.2.9). Catalysed by uracil phosphoribosyltransferase: upp (RYU24_07480).
* UMP => Uridine. UMP + H2O <=> Uridine + Orthophosphate (R00963, EC 3.1.3.5). Catalysed by 5'/3'-nucleotidase: surE (RYU24_19940); 5'-nucleotidase / UDP-sugar diphosphatase: RYU24_01200.
* Uridine <=> Uracil. Uridine + Orthophosphate <=> Uracil + alpha-D-Ribose 1-phosphate (R01876, EC 2.4.2.2). Catalysed by purine/pyrimidine-nucleoside phosphorylase: RYU24_02920.
* dUMP => dUDP. ATP + dUMP <=> ADP + dUDP (R02098, EC 2.7.4.9). Catalysed by dTMP kinase: tmk.
* dUMP => Deoxyuridine. dUMP + H2O <=> Deoxyuridine + Orthophosphate (R02102, EC 3.1.3.5). Catalysed by 5'/3'-nucleotidase: surE; 5'-nucleotidase / UDP-sugar diphosphatase: RYU24_01200.
* dTMP => Thymidine. dTMP + H2O <=> Thymidine + Orthophosphate (R01569, EC 3.1.3.5). Catalysed by 5'/3'-nucleotidase: surE; 5'-nucleotidase / UDP-sugar diphosphatase: RYU24_01200.
* Thymidine <=> Thymine + 2-Deoxy-D-ribose 1-phosphate. Thymidine + Orthophosphate <=> Thymine + 2-Deoxy-D-ribose 1-phosphate (R01570, EC 2.4.2.2). Catalysed by purine/pyrimidine-nucleoside phosphorylase: RYU24_02920.
* dTTP => dTMP. dTTP + H2O <=> dTMP + Diphosphate (R11323, EC 3.6.1.9, 3.6.1.-). Catalysed by nucleoside triphosphate diphosphatase: mazG (RYU24_25300); nucleoside triphosphate pyrophosphatase: RYU24_22680.
* Ureidoacrylate => Aminoacrylate + Carbamate. Ureidoacrylate + H2O <=> Aminoacrylate + Carbamate (R09980, EC 3.5.1.110). Catalysed by ureidoacrylate peracid hydrolase: rutB.
* UTP => UMP. UTP + H2O <=> UMP + Diphosphate (R00662, EC 3.6.1.9, 3.6.1.-). Catalysed by nucleoside triphosphate diphosphatase: mazG; nucleoside triphosphate pyrophosphatase: RYU24_22680.
* CTP => CMP. CTP + H2O <=> CMP + Diphosphate (R00515, EC 3.6.1.9, 3.6.1.-). Catalysed by nucleoside triphosphate diphosphatase: mazG; nucleoside triphosphate pyrophosphatase: RYU24_22680.
* Cytosine <=> Cytidine. Cytidine + Orthophosphate <=> Cytosine + alpha-D-Ribose 1-phosphate (R02296, EC 2.4.2.2). Catalysed by purine/pyrimidine-nucleoside phosphorylase: RYU24_02920.
* CMP => Cytidine. CMP + H2O <=> Cytidine + Orthophosphate (R00511, EC 3.1.3.5). Catalysed by 5'/3'-nucleotidase: surE; 5'-nucleotidase / UDP-sugar diphosphatase: RYU24_01200.
* CMP <=> CDP. ATP + CMP <=> ADP + CDP (R00512, EC 2.7.4.25). Catalysed by CMP/dCMP kinase: cmk (RYU24_12540).
* dCMP => Deoxycytidine. dCMP + H2O <=> Deoxycytidine + Orthophosphate (R01664, EC 3.1.3.5). Catalysed by 5'/3'-nucleotidase: surE; 5'-nucleotidase / UDP-sugar diphosphatase: RYU24_01200.
* dCMP <=> dCDP. ATP + dCMP <=> ADP + dCDP (R01665, EC 2.7.4.25). Catalysed by CMP/dCMP kinase: cmk.
* 2'-Deoxy-5-hydroxymethylcytidine-5'-diphosphate => 2'-Deoxy-5-hydroxymethylcytidine-5'-triphosphate. 2'-Deoxy-5-hydroxymethylcytidine-5'-diphosphate + ATP <=> 2'-Deoxy-5-hydroxymethylcytidine-5'-triphosphate + ADP (R00139, EC 2.7.4.6). Catalysed by nucleoside-diphosphate kinase: ndk.
* dCTP => dUTP. dCTP + H2O <=> dUTP + Ammonia (R02325, EC 3.5.4.13). Catalysed by dCTP deaminase: dcd (RYU24_07750).
* 3'-UMP => Uridine. 3'-UMP + H2O <=> Uridine + Orthophosphate (R01877, EC 3.1.3.6). Catalysed by 5'/3'-nucleotidase: surE.
* 3'-CMP => Cytidine. 3'-CMP + H2O <=> Cytidine + Orthophosphate (R02370, EC 3.1.3.6). Catalysed by 5'/3'-nucleotidase: surE.

Name of this pathway: Pyrimidine metabolism - Acinetobacter variabilis
KEGG pathway avb00240
Class: Metabolism > Nucleotide metabolism

## Modules complete in this genome
* Pyrimidine ribonucleotide biosynthesis, UMP => UDP/UTP,CDP/CTP (M00052)
* Deoxyribonucleotide biosynthesis, ADP/GDP/CDP/UDP => dATP/dGTP/dCTP/dUTP (M00053)
* Pyrimidine deoxyribonucleotide biosynthesis, UDP => dTTP (M00938)
